A KEGG organism pathway
Organism: Thermoactinomyces vulgaris (Prokaryotes > Bacteria > Bacilli > Thermoactinomyces)
Projected from a reference pathway through KEGG orthologs, so not all of it need apply to this organism.

Reactions
  1-Acyl-sn-glycerol 3-phosphate => Phosphatidate. Phosphatidate + CoA <=> 1-Acyl-sn-glycerol 3-phosphate + Acyl-CoA (R02241, EC 2.3.1.51). Catalysed by 1-acyl-sn-glycerol-3-phosphate acyltransferase: AB849_012055.
  Glycerol => sn-Glycerol 3-phosphate. ATP + Glycerol <=> ADP + sn-Glycerol 3-phosphate (R00847, EC 2.7.1.30). Catalysed by glycerol kinase: glpK (AB849_010285).
  Acyl phosphate + sn-Glycerol 3-phosphate => 1-Acyl-sn-glycerol 3-phosphate. Acyl phosphate + sn-Glycerol 3-phosphate <=> 1-Acyl-sn-glycerol 3-phosphate + Orthophosphate (R12241, EC 2.3.1.275). Catalysed by acyl phosphate:glycerol-3-phosphate acyltransferase: AB849_006865, plsY (AB849_012035).
  1,2-Diacyl-sn-glycerol => Phosphatidate. ATP + 1,2-Diacyl-sn-glycerol <=> ADP + Phosphatidate (R02240, EC 2.7.1.107). Catalysed by diacylglycerol kinase (ATP): AB849_008850; diacylglycerol kinase (ATP): AB849_002095, AB849_006530, AB849_010960.
  1,2-Diacyl-sn-glycerol => 3-D-Glucosyl-1,2-diacylglycerol. UDP-glucose + 1,2-Diacyl-sn-glycerol <=> UDP + 3-D-Glucosyl-1,2-diacylglycerol (R02689, EC 2.4.1.315). Catalysed by processive 1,2-diacylglycerol beta-glucosyltransferase: AB849_007390, AB849_010080.
  3-D-Glucosyl-1,2-diacylglycerol => Diglucosyldiacylglycerol. 3-D-Glucosyl-1,2-diacylglycerol + UDP-glucose <=> Diglucosyldiacylglycerol + UDP (R04377, EC 2.4.1.315). Catalysed by processive 1,2-diacylglycerol beta-glucosyltransferase: AB849_007390, AB849_010080.
  Glycerone => Glycerone phosphate. Phosphoenolpyruvate + Glycerone <=> Pyruvate + Glycerone phosphate (R01012, EC 2.7.1.121). Catalysed by phosphoenolpyruvate---glycerone phosphotransferase subunit DhaK: dhaK (AB849_010480); phosphoenolpyruvate---glycerone phosphotransferase subunit DhaL: dhaL (AB849_010485); phosphoenolpyruvate---glycerone phosphotransferase subunit DhaM: dhaM (AB849_010490).
  D-Glyceraldehyde <=> D-Glycerate. D-Glyceraldehyde + NAD+ + H2O <=> D-Glycerate + NADH + H+ (R01752, EC 1.2.1.3). Catalysed by aldehyde dehydrogenase (NAD+): AB849_008150.
  D-Glycerate => 2-Phospho-D-glycerate. D-Glycerate + ATP <=> 2-Phospho-D-glycerate + ADP (R08572, EC 2.7.1.165). Catalysed by glycerate 2-kinase: AB849_003110.
  Acyl-[acyl-carrier protein] => Acyl phosphate. Acyl-[acyl-carrier protein] + Orthophosphate <=> Acyl phosphate + Acyl-carrier protein (R12240, EC 2.3.1.274). Catalysed by phosphate acyltransferase: plsX (AB849_009870).

This pathway is Glycerolipid metabolism - Thermoactinomyces vulgaris.
KEGG pathway tvu00561
Class: Metabolism > Lipid metabolism
